Anaplerotic Reactions in Saccharomonospora viridis DSM 43017
Subsystem of EMBL GEMs Saccharomonospora viridis DSM 43017, a genome-scale metabolic model of Saccharomonospora viridis DSM 43017. It holds 7 reactions and 8 genes.
The model file names no subsystems; reactions are grouped by the subsystem or pathway that their identifiers have in BiGG, VMH, KEGG or MetaCyc, so a group may be only a fragment of its pathway.

- Isocitrate → Glyoxylate + Succinate in the cytosol. Isocitrate lyase (EC 4.1.3.1), encoded by WP_015787129.1.
- Acetyl-CoA + Glyoxylate + H2O → CoA + H+ + L-Malate in the cytosol. Malate synthase (EC 2.3.3.9), encoded by WP_015787128.1 or WP_037308392.1.
- L-Malate + NAD+ → CO2 + NADH + Pyruvate in the cytosol. Malic enzyme (NAD) (EC 1.1.1.39), encoded by WP_037307713.1.
- L-Malate + NADP+ → CO2 + NADPH + Pyruvate in the cytosol. Malic enzyme (NADP) (EC 1.1.1.40), encoded by WP_015787695.1 or WP_037307713.1.
- H2O + Diphosphate → H+ + 2 Phosphate in the cytosol. Inorganic diphosphatase (EC 3.6.1.1), encoded by WP_015787503.1 or WP_015787840.1.
- H2O + Inorganic triphosphate → H+ + Phosphate + Diphosphate in the cytosol. Inorganic triphosphatase (EC 3.6.1.25), encoded by WP_015787503.1.
- ATP + Oxaloacetate → ADP + CO2 + Phosphoenolpyruvate in the cytosol. Phosphoenolpyruvate carboxykinase (EC 4.1.1.49), encoded by WP_015788159.1.

Genes: WP_015787129.1, WP_015787128.1, WP_037308392.1, WP_037307713.1, WP_015787695.1, WP_015787503.1, WP_015787840.1, WP_015788159.1